Organism: Saccharothrix ecbatanensis. Proteins placed by automatic annotation (unreviewed entries).

Member. Genes: F4560_002208 (A0A7W9HHR7)
  C-terminal L-cysteinyl-[HypE protein] + carbamoyl phosphate + ATP + H2O = C-terminal S-carboxamide-L-cysteinyl-[HypE protein] + AMP + phosphate + diphosphate + H(+) [RHEA:55636]

Pathway: [NiFe] hydrogenase maturation (protein modification) in Saccharothrix ecbatanensis.
